Organism: Pedobacter endophyticus. Proteins placed by automatic annotation (unreviewed entries).

Sub-pathway: (S)-tetrahydrodipicolinate from L-aspartate
Step 1 of 4: aspartate kinase (EC 2.7.2.4). Genes: IZT61_03940 (A0A7S9PZF4), IZT61_01540 (A0A7S9PZT4)
  L-aspartate + ATP = 4-phospho-L-aspartate + ADP [RHEA:23776]
Step 1 of 4: aspartate kinase (EC 2.7.2.4); homoserine dehydrogenase (EC 1.1.1.3). Genes: thrA (IZT61_10440, A0A7S9L3S5)
  L-aspartate + ATP = 4-phospho-L-aspartate + ADP [RHEA:23776]
  L-homoserine + NAD(+) = L-aspartate 4-semialdehyde + NADH + H(+) [RHEA:15757]
  L-homoserine + NADP(+) = L-aspartate 4-semialdehyde + NADPH + H(+) [RHEA:15761]
Step 2 of 4: aspartate-semialdehyde dehydrogenase (EC 1.2.1.11). Genes: asd (IZT61_18755, A0A7S9KYB2)
  L-aspartate 4-semialdehyde + phosphate + NADP(+) = 4-phospho-L-aspartate + NADPH + H(+) [RHEA:24284]
Step 3 of 4: 4-hydroxy-tetrahydrodipicolinate synthase (EC 4.3.3.7). Genes: dapA (IZT61_07570, A0A7S9L255)
  L-aspartate 4-semialdehyde + pyruvate = (2S,4S)-4-hydroxy-2,3,4,5-tetrahydrodipicolinate + H2O + H(+) [RHEA:34171]
Step 4 of 4: 4-hydroxy-tetrahydrodipicolinate reductase (EC 1.17.1.8). Genes: dapB (IZT61_07865, A0A7S9L459)
  (S)-2,3,4,5-tetrahydrodipicolinate + NAD(+) + H2O = (2S,4S)-4-hydroxy-2,3,4,5-tetrahydrodipicolinate + NADH + H(+) [RHEA:35323]
  (S)-2,3,4,5-tetrahydrodipicolinate + NADP(+) + H2O = (2S,4S)-4-hydroxy-2,3,4,5-tetrahydrodipicolinate + NADPH + H(+) [RHEA:35331]

Sub-pathway: DL-2,6-diaminopimelate from LL-2,6-diaminopimelate
Step 1 of 1: diaminopimelate epimerase (EC 5.1.1.7). Genes: dapF (IZT61_11140, A0A7U3SP53)
  (2S,6S)-2,6-diaminopimelate = meso-2,6-diaminopimelate [RHEA:15393]

Sub-pathway: L-lysine from DL-2,6-diaminopimelate
Step 1 of 1: diaminopimelate decarboxylase (EC 4.1.1.20). Genes: lysA (IZT61_01560, A0A7S9L0P1)
  meso-2,6-diaminopimelate + H(+) = L-lysine + CO2 [RHEA:15101]

Pathway: L-lysine biosynthesis via DAP pathway (amino-acid biosynthesis) in Pedobacter endophyticus.
